Pathway: Oxidative phosphorylation - Glarea lozoyensis
KEGG pathway glz00190
Organism: Glarea lozoyensis (Eukaryotes > Fungi > Ascomycetes > Leotiomycetes)
Projected from a reference pathway through KEGG orthologs, so not all of it need apply to this organism.
Class: Metabolism > Energy metabolism

[Reactions]
* Succinate + Quinone => Fumarate + Hydroquinone. Quinone + Succinate <=> Hydroquinone + Fumarate (R02164, EC 1.3.5.1). Catalysed by succinate dehydrogenase (ubiquinone) flavoprotein subunit: GLAREA_05732, GLAREA_12805; succinate dehydrogenase (ubiquinone) iron-sulfur subunit: GLAREA_04970; succinate dehydrogenase (ubiquinone) cytochrome b560 subunit: GLAREA_04718; succinate dehydrogenase (ubiquinone) membrane anchor subunit: GLAREA_08485.
* Ubiquinone + NADH + H+ => Ubiquinol + NAD+. Ubiquinone + NADH + H+ + 4 H+ <=> Ubiquinol + NAD+ + 4 H+ (R11945, EC 7.1.1.2). Catalysed by NADH dehydrogenase (ubiquinone) Fe-S protein 1: GLAREA_09073; NADH dehydrogenase (ubiquinone) Fe-S protein 2: GLAREA_00802; NADH dehydrogenase (ubiquinone) Fe-S protein 3: GLAREA_02569; NADH dehydrogenase (ubiquinone) Fe-S protein 7: GLAREA_10215; NADH dehydrogenase (ubiquinone) Fe-S protein 8: GLAREA_02873; NADH dehydrogenase (ubiquinone) flavoprotein 1: GLAREA_04552; NADH dehydrogenase (ubiquinone) flavoprotein 2: GLAREA_04381.
* Ubiquinone + Succinate <=> Ubiquinol + Fumarate (R13223, EC 1.3.5.1). Catalysed by succinate dehydrogenase (ubiquinone) flavoprotein subunit: GLAREA_05732, GLAREA_12805; succinate dehydrogenase (ubiquinone) iron-sulfur subunit: GLAREA_04970.

[Other genes on the map]
* GLAREA_08946: hypothetical protein [K03937]
* GLAREA_10803: hypothetical protein [K03938]
* GLAREA_06105: hypothetical protein [K03939]
* GLAREA_02428: Thioredoxin-like protein [K03946]
* GLAREA_01975: NADH-ubiquinone oxidoreductase 29.9 kDa subunit [K03949]
* GLAREA_07110: NADH-ubiquinone oxidoreductase 14.8 kDa subunit [K03950]
* GLAREA_00556: NADH-ubiquinone oxidoreductase [K03952]
* GLAREA_02858: NAD(P)-binding Rossmann-fold containing protein [K03953]
* GLAREA_02872: ACP-like protein [K03955]
* GLAREA_04648: hypothetical protein [K11353]
* GLAREA_11130: hypothetical protein [K03959]
* GLAREA_10344: hypothetical protein [K03963]
* GLAREA_04506: NADH:ubiquinone oxidoreductase 20.1kD subunit [K03964]
* GLAREA_10243: hypothetical protein [K03965]
* GLAREA_01969: FAD/NAD(P)-binding protein [K03885; EC 1.6.5.9]
* GLAREA_02060: FAD/NAD(P)-binding protein [K03885; EC 1.6.5.9]
* GLAREA_10539: FAD/NAD(P)-binding protein [K03885; EC 1.6.5.9]
* GLAREA_02840: ISP [K00411; EC 7.1.1.8]
* GLAREA_04860: Cytochrome c [K00413]
* GLAREA_05631: LuxS/MPP-like metallohydrolase [K00415]
* GLAREA_06044: Non-heme 11 kDa protein of cytochrome bc1 complex (Ubiquinol-cytochrome c reductase) [K00416]
* GLAREA_05308: 14 kDa protein of cytochrome bc1 complex (Ubiquinol-cytochrome c reductase) [K00417]
* GLAREA_03425: Ubiquinone-binding protein QP-C of cytochrome bc1 complex (Ubiquinol-cytochrome c reductase) [K00418]
* GLAREA_02097: Subunit X of cytochrome bc1 complex [K00419]
* GLAREA_10988: hypothetical protein [K02257; EC 2.5.1.141]
* GLAREA_03015: Mitochondrial cytochrome c oxidase subunit IV [K02263]
* GLAREA_11699: Cytochrome c oxidase subunit E [K02264]
* GLAREA_01898: Rubredoxin-like protein [K02265]
* GLAREA_12000: Mitochondrial cytochrome c oxidase subunit VIa [K02266]
* GLAREA_03631: hypothetical protein [K02269]
* GLAREA_09021: hypothetical protein [K02272]
* GLAREA_11073: Ctag/Cox11 [K02258]
* GLAREA_01180: hypothetical protein [K02259; EC 1.17.99.9]
* GLAREA_05599: Cysteine alpha-hairpin motif [K02260]
* GLAREA_03231: Cytochrome c [K08738]
* GLAREA_03010: P-loop containing nucleoside triphosphate hydrolase [K02132]
* GLAREA_03018: P-loop containing nucleoside triphosphate hydrolase [K02133; EC 7.1.2.2]
* GLAREA_00814: ATP synthase (F1-ATPase), gamma subunit [K02136]
* GLAREA_08885: Epsilon subunit of F1F0-ATP synthase N-terminal [K02134]
* GLAREA_05630: Epsilon subunit of mitochondrial F1F0-ATP synthase [K02135]
* GLAREA_03436: N-terminal of the delta subunit of the F1F0-ATP synthase [K02137]
* GLAREA_08793: ATP synthase subunit 4, mitochondrial precursor [K02127]
* GLAREA_07803: F1F0 ATP synthase subunit

[Modules complete in this genome]
* NADH dehydrogenase (ubiquinone) Fe-S protein/flavoprotein complex, mitochondria (M00143)
* Succinate dehydrogenase (ubiquinone) (M00148)
